Pathway: Teichoic acid biosynthesis - Chryseobacterium taihuense
KEGG pathway ctai00552
Organism: Chryseobacterium taihuense (Prokaryotes > Bacteria > Bacteroidota > Chryseobacterium)
Projected from a reference pathway through KEGG orthologs, so not all of it need apply to this organism.
Only part of this genome's gene assignments is listed here.
Class: Metabolism > Glycan biosynthesis and metabolism

Teichoic acids (TAs) are a class of cell surface glycopolymers found in the cell wall of Gram-positive bacteria. They are anionic polymers consisting of glycerol phosphate (GroP) or ribitol phosphate (RboP) repeat units linked by phosphodiester bonds. There are two types of teichoic acids: wall teichoic acid (WTA), which is attached to peptidoglycan by a disaccharide linkage unit, and lipoteichoic acid (LTA), which is attached to the plasma membrane by the Glc-DAG anchor. The repat units of both WTA and LTA may further be modified by glycosyl residues and/or D-alanine esters, generating structural variations.

Reactions:
- di-trans,poly-cis-Undecaprenyl diphosphate => di-trans,poly-cis-Undecaprenyl phosphate. di-trans,poly-cis-Undecaprenyl diphosphate + H2O <=> di-trans,poly-cis-Undecaprenyl phosphate + Orthophosphate (R05627, EC 3.6.1.27). Catalysed by undecaprenyl-diphosphatase: uppP (NCTC12078_03290); undecaprenyl-diphosphatase: ybjG (NCTC12078_00427).
- UDP-N-acetyl-D-glucosamine + di-trans,poly-cis-Undecaprenyl phosphate => N-Acetyl-alpha-D-glucosaminyl-diphospho-ditrans,octacis-undecaprenol. UDP-N-acetyl-D-glucosamine + di-trans,poly-cis-Undecaprenyl phosphate <=> N-Acetyl-alpha-D-glucosaminyl-diphospho-ditrans,octacis-undecaprenol + UMP (R12859, EC 2.7.8.33). Catalysed by UDP-GlcNAc:undecaprenyl-phosphate/decaprenyl-phosphate GlcNAc-1-phosphate transferase: wecA_1 (NCTC12078_01265), wecA_2 (NCTC12078_01881).
